Chloroalkane and chloroalkene degradation - Chondrinema litorale
KEGG pathway clit00625
Organism: Chondrinema litorale (Prokaryotes > Bacteria > Bacteroidota > Chondrinema)
Genes are placed on KEGG's reference pathway by orthology. The organism may not use every step.
Class: Metabolism > Xenobiotics biodegradation and metabolism

[Reactions]
Chloroacetaldehyde => Chloroacetic acid. Chloroacetaldehyde + NAD+ + H2O <=> Chloroacetic acid + NADH + H+ (R05286, EC 1.2.1.3). Catalysed by aldehyde dehydrogenase (NAD+): OQ292_06995.
Chloroacetic acid => Glycolate. Chloroacetic acid + H2O <=> Glycolate + Hydrochloric acid (R05287, EC 3.8.1.2). Catalysed by 2-haloacid dehalogenase: OQ292_18475, OQ292_36435.
trans-3-Chloroallyl aldehyde => trans-3-Chloroacrylic acid. trans-3-Chloroallyl aldehyde + H2O <=> trans-3-Chloroacrylic acid + 2 H+ (R05237, EC 1.2.1.3). Catalysed by aldehyde dehydrogenase (NAD+): OQ292_06995.
cis-3-Chloroallyl aldehyde => cis-3-Chloroacrylic acid. cis-3-Chloroallyl aldehyde + H2O <=> cis-3-Chloroacrylic acid + 2 H+ (R05238, EC 1.2.1.3). Catalysed by aldehyde dehydrogenase (NAD+): OQ292_06995.
